EMBL GEMs Ferrimonas balearica DSM 9799: genome-scale metabolic model of Ferrimonas balearica DSM 9799
Built automatically with CarveMe from the RefSeq genome (Machado et al. 2018, PMID 30192979).

The model has 1988 reactions, 1385 metabolites and 901 genes. Metabolites by compartment: cytosol 869, periplasm 298, extracellular space 218.
The model file names no subsystems; reactions are grouped by the subsystem or pathway that their identifiers have in BiGG, VMH, KEGG or MetaCyc, so a group may be only a fragment of its pathway.

Subsystems (reactions, genes):
- Exchange and demand reactions: 216, 0
- Glycerophospholipid metabolism: 195, 20
- Transport, Outer Membrane Porin: 174, 7
- Transport, Inner Membrane: 172, 68
- Cofactor and Prosthetic Group Biosynthesis: 161, 151
- Nucleotide Salvage Pathway: 116, 77
- Cell Envelope Biosynthesis: 107, 42
- Transport: 67, 73
- Alternate Carbon Metabolism: 67, 61
- Membrane Lipid Metabolism: 57, 29
- Transport, extracellular: 46, 39
- Lipopolysaccharide Biosynthesis / Recycling: 42, 28
- Inorganic Ion Transport and Metabolism: 37, 34
- Arginine and proline metabolism: 34, 29
- Murein Recycling: 31, 27
- Oxidative Phosphorylation: 29, 34
- Transport, Outer Membrane: 28, 17
- Purine and Pyrimidine Biosynthesis: 22, 26
- Valine, leucine, and isoleucine metabolism: 20, 16
- Tyrosine, Tryptophan, and Phenylalanine Metabolism: 20, 20
- Methionine Metabolism: 17, 11
- Glycolysis / Gluconeogenesis: 17, 21
- Reactions with no subsystem: 16, 14
- Histidine metabolism: 14, 14
- PHAs Metabolism: 14, 1
- Threonine and Lysine Metabolism: 13, 18
- Pyruvate metabolism: 12, 13
- Cysteine Metabolism: 12, 26
- Folate Metabolism: 12, 11
- Murein Biosynthesis: 12, 7
- Glycine and Serine Metabolism: 11, 13
- Pentose phosphate pathway: 11, 10
- Citric Acid Cycle: 10, 16
- Nitrogen metabolism: 10, 9
- Alanine and Aspartate Metabolism: 9, 10
- Fatty Acid Metabolism: 8, 5
- Anaplerotic Reactions: 7, 9
- 4 hydroxyphenylacetate catabolism: 6, 1
- Lysine metabolism: 6, 4
- Amino acids and related molecules: 6, 4
- Nucleotides and nucleic acids: 5, 1
- Aromatic Compounds Degradation, B Ketoadipate pathway: 5, 1
- Sulfur metabolism: 5, 3
- Glutamate metabolism: 5, 8
- NAD Metabolism: 5, 2
- Tyrosine metabolism: 4, 4
- Lipids: 4, 1
- Methylglyoxal Metabolism: 4, 7
- Aromatic Acid Breakdown: 3, 3
- Amino Acid Metabolism: 3, 3
- Nucleotides: 3, 3
- Carbohydrates and related molecules: 3, 2
- Glycine, serine, alanine, and threonine metabolism: 3, 3
- Fatty Acid Degradation: 2, 2
- Vitamins and Cofactor Biosynthesis: 2, 2
- Propanoate metabolism: 2, 3
- Glycerolipid metabolism: 2, 2
- Alternate Carbon and Nitrogen source, Amines and Polyamines Metabolism: 2, 1
- Other Amino Acid Metabolism: 2, 3
- cyanophycin metabolism: 2, 2
- Energy Metabolism: 2, 1
- Riboflavin metabolism: 2, 2
- Galactose metabolism: 2, 0
- Glyoxylate and dicarboxylate metabolism: 2, 2
- Glutathione metabolism: 2, 2
- Respiratory chain: 2, 5
- Channel-type facilitator: 2, 3
- Biomass and maintenance functions: 2, 3
- Respiration: 2, 2
- Benzoate degradation: 1, 0
- Thiamine metabolism: 1, 0
- IMP Biosynthesis: 1, 2
- beta-Alanine metabolism: 1, 0
- Cellulose Metabolism: 1, 0
- Folate biosynthesis: 1, 1
- Tetrahydrobiopterin: 1, 0
- Valine, leucine and isoleucine degradation: 1, 0
- Fatty acid activation: 1, 1
- Methane metabolism: 1, 2
- Wood Ljungadhl Pathway: 1, 1
- Iron uptake and metabolism: 1, 2
- TCA cycle: 1, 3
- Membrane Metabolism: 1, 0
- Glyoxylate Metabolism: 1, 1
- Calvin cycle/Pentose phosphate pathway: 1, 1
- Purine metabolism: 1, 1
- Butanoate metabolism: 1, 1
- Terpenoid backbone biosynthesis: 1, 1
- Citrate cycle (TCA cycle): 1, 1
- Starch and sucrose metabolism: 1, 1
- Nucleotide Metabolism: 1, 1
- Polyprenyl Metabolism: 1, 1
- Inositol Metabolism: 1, 1
- Other: 1, 0
- Membrane bioenergetics: 1, 0
- Nitrite metabolism: 1, 1
- Central Metabolism: 1, 2
- Homogentisate Pathway: 1, 1
- Putative Transporters: 1, 1
- Redox Metabolism: 1, 1
- Vitamin B6 metabolism: 1, 1
- Alternate Carbon source: 1, 0
- Fructose and mannose metabolism: 1, 0
- Secondary transporters: 1, 1
- Glycine, serine and threonine metabolism: 1, 1
- Oxidoreduction of electron transfer metabolites: 1, 1
- FUM transport: 1, 1
- Phosphate and sulfur: 1, 1
- Cofactor and Prosthetic Group Metabolism: 1, 4

Biomass reaction Biomass reaction: 0.000215957 10-Formyltetrahydrofolate + 0.497466 L-Alanine + 0.000215957 S-Adenosyl-L-methionine + 0.286451 L-Arginine + 0.233442 L-Asparagine + 0.233442 L-Aspartate + 52.4155 ATP + 0.00504062 Calcium + 0.00504062 Chloride + 0.000557809 Coenzyme A + 9.68419e-05 Co2+ + 0.129292 CTP + 0.000686609 Cu2+ + 0.0886878 L-Cysteine + 0.0253397 DATP + 0.0261638 DCTP + 0.0261638 DGTP + 0.0253397 DTTP + 0.000215957 Flavin adenine dinucleotide oxidized + 0.00650293 Fe2+ + 0.00756142 Fe3+ + 0.254849 L-Glutamine + 0.254849 L-Glutamate + 0.59329 Glycine + 0.208303 GTP + 47.0666 H2O + 0.0917461 L-Histidine + 0.281354 L-Isoleucine + 0.189029 Potassium + 0.436303 L-Leucine + 0.332324 L-Lysine + 0.148832 L-Methionine + 0.00840103 Magnesium + 0.000215957 5,10-Methylenetetrahydrofolate + 0.000669178 Mn2+ + 9.68419e-05 Menaquinol 8 + 0.00177318 Nicotinamide adenine dinucleotide + 0.000432883 Nicotinamide adenine dinucleotide phosphate + 0.179414 L-Phenylalanine + 0.214074 L-Proline + 0.000215957 Pyridoxal 5'-phosphate + 0.000215957 Riboflavin + 0.208977 L-Serine + 0.004201 Sulfate + 0.000215957 5,6,7,8-Tetrahydrofolate + 0.000215957 Thiamine diphosphate + 0.245675 L-Threonine + 0.0550478 L-Tryptophan + 0.133541 L-Tyrosine + 0.0968419 Undecaprenyl-diphospho-N-acetylmuramoyl-(N-acetylglucosamine)-L-ala-D-glu-meso-2,6-diaminopimeloyl-D-ala-D-ala + 0.139553 UTP + 0.409798 L-Valine + 0.000330231 Zinc => 52.2462 ADP + 52.2462 H+ + 52.242 Phosphate + 0.749462 Diphosphate